One subsystem of EMBL GEMs Methylocystis parvus OBBP, a genome-scale metabolic model of Methylocystis parvus OBBP: 8 reactions and 3 genes.
The model file names no subsystems; reactions are grouped by the subsystem or pathway that their identifiers have in BiGG, VMH, KEGG or MetaCyc, so a group may be only a fragment of its pathway.

1. L-alanine dehydrogenase, EC 1.4.1.1
   L-Alanine + H2O + NAD+ => H+ + NADH + Ammonium + Pyruvate  (cytosol)
   Genes: WP_016919422.1

2. Citramalate synthase
   Acetyl-CoA + H2O + Pyruvate => CoA + H+ + Citramalate  (cytosol)
   Genes: WP_016922005.1

3. Citramalate dehydratase
   Citramalate <=> H2O + Citraconate  (cytosol)

4. 3-methylmalate hydratase, EC 4.2.1.35
   H2O + Citraconate <=> D-erythro-3-Methylmalate  (cytosol)

5. 3-methylmalate dehydrogenase, EC 1.1.1
   NAD+ + D-erythro-3-Methylmalate => H+ + NADH + 2-methyl-3-oxosuccinate  (cytosol)

6. 2-methyl-3-oxosuccinate decarboxylation, EC 4.1.1.3
   H+ + 2-methyl-3-oxosuccinate => 2-Oxobutanoate + CO2  (cytosol)
   Genes: none (spontaneous)

7. Ornithine transacetylase, EC 2.3.1.35
   N2-Acetyl-L-ornithine + L-Glutamate <=> N-Acetyl-L-glutamate + Ornithine  (cytosol)
   Genes: WP_016921538.1

8. Phosphoserine:homoserine phosphotransferase
   L-Homoserine + O-Phospho-L-serine => O-Phospho-L-homoserine + L-Serine  (cytosol)

Genes: WP_016919422.1, WP_016922005.1, WP_016921538.1

Subsystem: Amino Acid Metabolism